Organism: Anoxybacteroides amylolyticum. Proteins placed by automatic annotation (unreviewed entries).

Other members. Genes: resA (GFC30_2474, A0A167TAV2)

Pathway: cytochrome c assembly (protein modification) in Anoxybacteroides amylolyticum.
